Heme biosynthesis in Abyssalbus ytuae MT3330

Genome GCF_022807975.1 (Bacteroidota); 12 of 14 orthologous groups present.

- GlnS, Glutamyl-tRNA synthetase (COG0008; EC 6.1.1.17): MQE35_RS08320 (WP_255845903.1, 561 aa), MQE35_RS08535 (WP_255845946.1, 512 aa)
- HemA, Glutamyl-tRNA reductase (COG0373; EC 1.2.1.70): MQE35_RS09330 (WP_255841075.1, 416 aa)
- HemL, Glutamate-1-semialdehyde aminotransferase (COG0001; EC 5.4.3.8): MQE35_RS04505 (WP_255844953.1, 428 aa)
- HemB, Delta-aminolevulinic acid dehydratase (porphobilinogen synthase) (COG0113; EC 4.2.1.24): MQE35_RS09300 (WP_255841069.1, 328 aa)
- HemC, Porphobilinogen deaminase (COG0181; EC 2.5.1.61): MQE35_RS09325 (WP_255841074.1, 304 aa)
- HemD, Uroporphyrinogen-III synthase (COG1587; EC 4.2.1.75): MQE35_RS09320 (WP_255841073.1, 219 aa), MQE35_RS11180 (WP_255841466.1, 248 aa)
- HemE, Uroporphyrinogen-III decarboxylase (COG0407; EC 4.1.1.37): MQE35_RS09315 (WP_255841072.1, 340 aa)
- HemF, Coproporphyrinogen III oxidase, oxygen-dependent (COG0408; EC 1.3.3.3): MQE35_RS09305 (WP_255841070.1, 300 aa)
- HemN, Coproporphyrinogen III oxidase, SAM-dependent (COG0635; EC 1.3.98.3): MQE35_RS06380 (WP_255845533.1, 453 aa), MQE35_RS07245 (WP_255845700.1, 376 aa)
- HemJ, Protoporphyrinogen oxidase HemJ (COG1981; EC 1.3.99.-): MQE35_RS09795 (WP_255841176.1, 183 aa)
- HemH, Protoheme ferro-lyase (ferrochelatase) (COG0276; EC 4.99.1.1): MQE35_RS09805 (WP_255841178.1, 344 aa)
- CysG2, Siroheme synthase (precorrin-2 oxidase/ferrochelatase domain) (COG1648; EC 1.3.1.76): MQE35_RS01920 (WP_255844007.1, 193 aa)
Not found in this genome: FldA (COG0716), HemY (COG1232)
